# Protein biosynthesis > organelle machinery > mitochondrial ribosome > large ribosomal subunit proteome > component mtRPL30

Organism: Glycine max
Source: MapMan bin assignment (PLAZA 5.0)

Genes assigned to this bin (2):
- LOC100819606 (50S ribosomal protein L30)
- LOC100306695 (uncharacterized LOC100306695)

Identifier: 17.7.1.1.27
Parent bin: Protein biosynthesis > organelle machinery > mitochondrial ribosome > large ribosomal subunit proteome
